# Amino sugar and nucleotide sugar metabolism - Paraburkholderia megapolitana
KEGG pathway pmeg00520
Organism: Paraburkholderia megapolitana (Prokaryotes > Bacteria > Betaproteobacteria > Paraburkholderia)
Projected from a reference pathway through KEGG orthologs, so not all of it need apply to this organism.
Class: Metabolism > Carbohydrate metabolism

## UDP-MurNAc biosynthesis, Fru-6P => UDP-MurNAc (module M00995, complete in this genome)
(1) D-Fructose 6-phosphate => D-Glucosamine 6-phosphate. L-Glutamine + D-Fructose 6-phosphate <=> L-Glutamate + D-Glucosamine 6-phosphate (R00768, EC 2.6.1.16). Catalysed by glutamine---fructose-6-phosphate transaminase (isomerizing): glmS (FNZ07_03885), FNZ07_15390, glmS (FNZ07_32260).
(2) D-Glucosamine 6-phosphate <=> alpha-D-Glucosamine 1-phosphate. alpha-D-Glucosamine 1-phosphate <=> D-Glucosamine 6-phosphate (R02060, EC 5.4.2.10). Catalysed by phosphoglucosamine mutase: glmM (FNZ07_27025).
(3) alpha-D-Glucosamine 1-phosphate => N-Acetyl-alpha-D-glucosamine 1-phosphate. Acetyl-CoA + alpha-D-Glucosamine 1-phosphate <=> CoA + N-Acetyl-alpha-D-glucosamine 1-phosphate (R05332, EC 2.3.1.157). Catalysed by bifunctional UDP-N-acetylglucosamine pyrophosphorylase / glucosamine-1-phosphate N-acetyltransferase: glmU (FNZ07_32265).
(4) N-Acetyl-alpha-D-glucosamine 1-phosphate => UDP-N-acetyl-alpha-D-glucosamine. UTP + N-Acetyl-alpha-D-glucosamine 1-phosphate <=> Diphosphate + UDP-N-acetyl-alpha-D-glucosamine (R00416, EC 2.7.7.23). Catalysed by bifunctional UDP-N-acetylglucosamine pyrophosphorylase / glucosamine-1-phosphate N-acetyltransferase: glmU.
(5) UDP-N-acetyl-alpha-D-glucosamine => UDP-N-acetyl-3-(1-carboxyvinyl)-D-glucosamine. Phosphoenolpyruvate + UDP-N-acetyl-alpha-D-glucosamine <=> UDP-N-acetyl-3-(1-carboxyvinyl)-D-glucosamine + Orthophosphate (R00660, EC 2.5.1.7). Catalysed by UDP-N-acetylglucosamine 1-carboxyvinyltransferase: FNZ07_02460, murA (FNZ07_31415).
(6) UDP-N-acetyl-3-(1-carboxyvinyl)-D-glucosamine => UDP-N-acetylmuramate. UDP-N-acetylmuramate + NAD+ <=> UDP-N-acetyl-3-(1-carboxyvinyl)-D-glucosamine + NADH + H+ (R03191, EC 1.3.1.98). Catalysed by UDP-N-acetylmuramate dehydrogenase: murB (FNZ07_29650). Alternatively: UDP-N-acetylmuramate + NADP+ <=> UDP-N-acetyl-3-(1-carboxyvinyl)-D-glucosamine + NADPH + H+ (R03192, EC 1.3.1.98). Catalysed by UDP-N-acetylmuramate dehydrogenase: murB.

## UDP-Glc biosynthesis, Glc => UDP-Glc (module M00549, complete in this genome)
(1) alpha-D-Glucose => alpha-D-Glucose 6-phosphate. ATP + alpha-D-Glucose <=> ADP + alpha-D-Glucose 6-phosphate (R01786, EC 2.7.1.2). Catalysed by glucokinase: FNZ07_28655. Alternatively: Polyphosphate + alpha-D-Glucose <=> Polyphosphate + alpha-D-Glucose 6-phosphate (R02189, EC 2.7.1.63). Catalysed by polyphosphate glucokinase: FNZ07_05375.
(2) alpha-D-Glucose 6-phosphate <=> D-Glucose 1-phosphate. D-Glucose 1-phosphate <=> alpha-D-Glucose 6-phosphate (R00959, EC 5.4.2.2). Catalysed by phosphomannomutase / phosphoglucomutase: FNZ07_18395.
(3) D-Glucose 1-phosphate <=> UDP-glucose. UTP + D-Glucose 1-phosphate <=> Diphosphate + UDP-glucose (R00289, EC 2.7.7.9). Catalysed by UTP--glucose-1-phosphate uridylyltransferase: galU (FNZ07_22985), galU (FNZ07_26960).

## UDP-MurNAc biosynthesis, anhMurNAc => UDP-MurNAc (module M00996, complete in this genome)
(1) 1,6-Anhydro-N-acetyl-beta-muramate => N-Acetylmuramic acid 6-phosphate. ATP + 1,6-Anhydro-N-acetyl-beta-muramate + H2O <=> ADP + N-Acetylmuramic acid 6-phosphate (R12755, EC 2.7.1.170). Catalysed by anhydro-N-acetylmuramic acid kinase: FNZ07_16065.
(2) N-Acetylmuramic acid 6-phosphate => N-Acetylmuramate. N-Acetylmuramic acid 6-phosphate + H2O <=> N-Acetylmuramate + Orthophosphate (R11785, EC 3.1.3.105). Catalysed by N-acetyl-D-muramate 6-phosphate phosphatase: gph (FNZ07_28020).
(3) N-Acetylmuramate => N-Acetylmuramic acid alpha-1-phosphate. N-Acetylmuramate + ATP <=> N-Acetylmuramic acid alpha-1-phosphate + ADP (R11024, EC 2.7.1.221). Catalysed by N-acetylmuramate 1-kinase: FNZ07_30480.
(4) N-Acetylmuramic acid alpha-1-phosphate => UDP-N-acetylmuramate. N-Acetylmuramic acid alpha-1-phosphate + UTP <=> UDP-N-acetylmuramate + Diphosphate (R11025, EC 2.7.7.99). Catalysed by N-acetyl-alpha-D-muramate 1-phosphate uridylyltransferase: FNZ07_30485.

## GDP-Man biosynthesis, Fru-6P => GDP-Man (module M01000, complete in this genome)
(1) D-Fructose 6-phosphate <=> D-Mannose 6-phosphate. D-Mannose 6-phosphate <=> D-Fructose 6-phosphate (R00772, EC 5.3.1.8). Catalysed by mannose-1-phosphate guanylyltransferase / mannose-6-phosphate isomerase: FNZ07_21820, FNZ07_22890.
(2) D-Mannose 6-phosphate <=> D-Mannose 1-phosphate (R01818, EC 5.4.2.8). Catalysed by phosphomannomutase / phosphoglucomutase: FNZ07_18395.
(3) D-Mannose 1-phosphate <=> GDP-mannose. GTP + D-Mannose 1-phosphate <=> Diphosphate + GDP-mannose (R00885, EC 2.7.7.13). Catalysed by mannose-1-phosphate guanylyltransferase / mannose-6-phosphate isomerase: FNZ07_21820, FNZ07_22890.

## UDP-Xyl/L-Ara biosynthesis, UDP-Glc => UDP-Xyl => UDP-L-Ala (module M00997, partly present)
(1) UDP-glucose => UDP-glucuronate. UDP-glucose + H2O + 2 NAD+ <=> UDP-glucuronate + 2 NADH + 2 H+ (R00286, EC 1.1.1.22). Catalysed by UDPglucose 6-dehydrogenase: FNZ07_22905, FNZ07_27945.
(2) UDP-glucuronate => UDP-D-xylose. UDP-glucuronate <=> UDP-D-xylose + CO2 (R01384, EC 4.1.1.35). Catalysed by UDP-glucuronate decarboxylase: FNZ07_03575.
(3) UDP-D-xylose <=> UDP-L-arabinose. Reaction R01473. No gene is listed for this step.

## Further reactions
* UDP-glucose <=> UDP-alpha-D-galactose (R00291, EC 5.1.3.2). Catalysed by UDP-glucose 4-epimerase: galE (FNZ07_18375).
* UDP-N-acetyl-alpha-D-glucosamine <=> UDP-N-acetyl-D-mannosamine (R00420, EC 5.1.3.14). Catalysed by UDP-N-acetylglucosamine 2-epimerase (non-hydrolysing): FNZ07_07920, FNZ07_12625.
* Chitin => N-Acetyl-D-glucosamine. Chitin + H2O <=> N-Acetyl-D-glucosamine + Chitin (R01206, EC 3.2.1.14). Catalysed by chitinase: FNZ07_09130, FNZ07_25920.
* N-Acetyl-D-glucosamine 6-phosphate => D-Glucosamine 6-phosphate. N-Acetyl-D-glucosamine 6-phosphate + H2O <=> D-Glucosamine 6-phosphate + Acetate (R02059, EC 3.5.1.25). Catalysed by N-acetylglucosamine-6-phosphate deacetylase: nagA (FNZ07_15385).
* N-Acetyl-D-glucosamine => N-Acetyl-D-glucosamine 6-phosphate. Protein N(pi)-phospho-L-histidine + N-Acetyl-D-glucosamine <=> Protein histidine + N-Acetyl-D-glucosamine 6-phosphate (R05199, EC 2.7.1.193). Catalysed by N-acetylglucosamine PTS system EIICBA or EIICB component: FNZ07_15400.
* N-Acetyl-D-glucosamine => N-Acetyl-alpha-D-glucosamine 1-phosphate. N-Acetyl-D-glucosamine + ATP <=> N-Acetyl-alpha-D-glucosamine 1-phosphate + ADP (R08968, EC 2.7.1.162, 2.7.1.-). Catalysed by N-acetylmuramate 1-kinase: FNZ07_30480.
* D-Glucosamine => D-Glucosamine 6-phosphate. ATP + D-Glucosamine <=> ADP + D-Glucosamine 6-phosphate (R01961, EC 2.7.1.8). Catalysed by glucosamine kinase: FNZ07_32785.
* Chitin => Chitobiose. Chitin + H2O <=> Chitobiose + Chitin (R02334, EC 3.2.1.14). Catalysed by chitinase: FNZ07_09130, FNZ07_25920.
* Chitobiose => N-Acetyl-D-glucosamine. Chitobiose + H2O <=> 2 N-Acetyl-D-glucosamine (R00022, EC 3.2.1.52). Catalysed by beta-N-acetylhexosaminidase: FNZ07_24515, FNZ07_24520, nagZ (FNZ07_27430); hexosaminidase: FNZ07_11645.
* alpha-D-Glucose 6-phosphate <=> beta-D-Fructose 6-phosphate (R02740, EC 5.3.1.9). Catalysed by glucose-6-phosphate isomerase: FNZ07_22680.
* alpha-D-Glucose 6-phosphate <=> D-Fructose 6-phosphate (R13199, EC 5.3.1.9). Catalysed by glucose-6-phosphate isomerase: FNZ07_22680.
* D-Glucose 1-phosphate <=> ADP-glucose. ATP + D-Glucose 1-phosphate <=> Diphosphate + ADP-glucose (R00948, EC 2.7.7.27). Catalysed by glucose-1-phosphate adenylyltransferase: glgC (FNZ07_20510).
* D-Glucose 1-phosphate <=> CDP-glucose. CTP + D-Glucose 1-phosphate <=> Diphosphate + CDP-glucose (R00956, EC 2.7.7.33). Catalysed by glucose-1-phosphate cytidylyltransferase: rfbF (FNZ07_18210).
* D-Glucose 1-phosphate => dTDP-glucose. dTTP + D-Glucose 1-phosphate <=> Diphosphate + dTDP-glucose (R02328, EC 2.7.7.24). Catalysed by glucose-1-phosphate thymidylyltransferase: rfbA (FNZ07_18125).
* D-Mannose => D-Mannose 6-phosphate. Protein N(pi)-phospho-L-histidine + D-Mannose <=> Protein histidine + D-Mannose 6-phosphate (R02630, EC 2.7.1.191). Catalysed by mannose PTS system EIIA component: FNZ07_15235.
* D-Fructose => D-Fructose 6-phosphate. ATP + D-Fructose <=> ADP + D-Fructose 6-phosphate (R00760, EC 2.7.1.4). Catalysed by fructokinase: FNZ07_14780.

## Compounds on the reference map, across all species
UDP-glucose; D-Glucose; UDP-N-acetyl-alpha-D-glucosamine; UDP-alpha-D-galactose; D-Fructose 6-phosphate; D-Fructose; GDP-mannose; D-Glucose 1-phosphate; CMP-N-acetylneuraminate; N-Acetyl-D-glucosamine; D-Mannose; UDP-glucuronate; D-Xylose; UDP-D-xylose; D-Glucuronate; UDP-N-acetyl-D-galactosamine; D-Arabinose; L-Arabinose; alpha-D-Glucose; N-Acetylneuraminate; D-Mannose 6-phosphate; GDP-L-fucose; D-Glucosamine; D-Galacturonate; D-Glucosamine 6-phosphate; N-Acetyl-D-glucosamine 6-phosphate; GDP-glucose; alpha-D-Galactose 1-phosphate; Chitin; ADP-glucose; CDP-glucose; UDP-D-galacturonate; D-Mannose 1-phosphate; N-Acetyl-D-mannosamine; alpha-D-Glucose 6-phosphate; Pectin; Chitosan; UDP-L-arabinose; GDP-D-mannuronate; alpha-D-Galactose; Ferricytochrome b5; Ferrocytochrome b5; L-Fucose; UDP-N-acetylmuramate; N-Acetyl-D-galactosamine; UDP-N-acetyl-D-mannosamine; CDP-4-dehydro-6-deoxy-D-glucose; GDP-4-dehydro-6-deoxy-D-mannose; UDP-apiose; Chitobiose; CDP-abequose; UDP-L-rhamnose; GDP-L-galactose; 1,4-beta-D-Xylan; Arabinan; N-Acetylmuramate; GDP-6-deoxy-D-talose; L-Fucose 1-phosphate; GDP-6-deoxy-D-mannose; N-Glycoloyl-neuraminate; CDP-3,6-dideoxy-D-glucose; CDP-3,6-dideoxy-D-mannose; CMP-N-glycoloylneuraminate; UDP-alpha-D-galactofuranose; beta-L-Arabinose 1-phosphate; 1-Phospho-alpha-D-galacturonate; UDP-4-dehydro-6-deoxy-D-glucose; N-Acetyl-D-mannosamine 6-phosphate; CDP-4-dehydro-3,6-dideoxy-D-glucose; N-Acetyl-alpha-D-glucosamine 1-phosphate; UDP-N-acetyl-2-amino-2-deoxy-D-glucuronate; UDP-2-acetamido-4-dehydro-2,6-dideoxyglucose; UDP-2-acetamido-4-amino-2,4,6-trideoxy-alpha-D-glucose; UDP-N-acetyl-3-(1-carboxyvinyl)-D-glucosamine; D-Glucuronate 1-phosphate; D-Glucosaminide; alpha-D-Glucosamine 1-phosphate; UDP-N-acetyl-D-mannosaminouronate; N-Acetylneuraminate 9-phosphate; D-Galactosamine 6-phosphate; UDP-6-sulfoquinovose; UDP-N-acetyl-D-galactosaminuronic acid; GDP-L-gulose; UDP-L-Ara4N; UDP-L-Ara4FN; UDP-L-Ara4O; Undecaprenyl phosphate alpha-L-Ara4FN; Undecaprenyl phosphate alpha-L-Ara4N; alpha-D-Arabinopyranose 1-phosphate; N-Acetylmuramic acid 6-phosphate; GDP-D-arabinopyranose; CDP-4-dehydro-3,6-dideoxy-D-glucose epimer; CDP-ascarylose; UDP-4-keto-rhamnose; N-Acetyl-alpha-D-galactosamine 1-phosphate; UDP-L-arabinofuranose; UDP-2,3-diacetamido-2,3-dideoxy-alpha-D-glucuronate; UDP-2,3-diacetamido-2,3-dideoxy-alpha-D-mannuronate; 1,6-Anhydro-N-acetyl-beta-muramate; UDP-2-acetamido-2,6-dideoxy-beta-L-arabino-hexos-4-ulose; UDP-4-amino-4,6-dideoxy-N-acetyl-beta-L-altrosamine; UDP-2,4-bis(acetamido)-2,4,6-trideoxy-beta-L-altropyranose; 2,4-Bis(acetamido)-2,4,6-trideoxy-beta-L-altropyranose; Pseudaminic acid; CMP-pseudaminic acid; UDP-N,N'-diacetylbacillosamine; UDP-2-acetamido-3-amino-2,3-dideoxy-alpha-D-glucuronate; UDP-2-acetamido-2-deoxy-alpha-D-ribo-hex-3-uluronate; N,N'-Diacetyllegionaminate; CMP-N,N'-diacetyllegionaminate; 2,4-Diacetamido-2,4,6-trideoxy-D-mannopyranose; GDP-4-amino-4,6-dideoxy-alpha-D-mannose; GDP-4-acetamido-4,6-dideoxy-alpha-D-mannose; 3-Deoxy-D-glycero-D-galacto-non-2-ulopyranosonate; N-Acetylmuramic acid alpha-1-phosphate; 3-Deoxy-D-glycero-D-galacto-non-2-ulopyranosonate 9-phosphate; CMP-3-deoxy-D-glycero-D-galacto-non-2-ulopyranosonate; alpha-D-Galactosamine 1-phosphate; UDP-N-acetyl-alpha-D-xylosamine

## Modules complete in this genome
* UDP-Glc biosynthesis, Glc => UDP-Glc (M00549)
* UDP-GlcNAc biosynthesis, prokaryotes, Fru-6P => UDP-GlcNAc (M00909)
* UDP-MurNAc biosynthesis, Fru-6P => UDP-MurNAc (M00995)
* UDP-MurNAc biosynthesis, anhMurNAc => UDP-MurNAc (M00996)
* GDP-Man biosynthesis, Fru-6P => GDP-Man (M01000)

## Related pathways
* Glycolysis / Gluconeogenesis; Pentose and glucuronate interconversions; Fructose and mannose metabolism; Galactose metabolism; Ascorbate and aldarate metabolism; Starch and sucrose metabolism; Polyketide sugar unit biosynthesis; Acarbose and validamycin biosynthesis; Lipopolysaccharide biosynthesis; Peptidoglycan biosynthesis
